Phospholipid metabolism in Synechococcus lacustris str. Tous

Class: Lipid metabolism. Proteins placed by automatic annotation (unreviewed entries).

Member: acyl phosphate:glycerol-3-phosphate acyltransferase (EC 2.3.1.275). Genes: plsY (C7K08_06340, A0A2P7EEU1)
  an acyl phosphate + sn-glycerol 3-phosphate = a 1-acyl-sn-glycero-3-phosphate + phosphate [RHEA:34075]
Member: phosphate acyltransferase (EC 2.3.1.274). Genes: plsX (C7K08_09595, A0A2P7ED13)
  a fatty acyl-[ACP] + phosphate = an acyl phosphate + holo-[ACP] [RHEA:42292]
